Pathway: Citrate cycle (TCA cycle) - Sulfitobacter donghicola
KEGG pathway sdo00020
Organism: Sulfitobacter donghicola (Prokaryotes > Bacteria > Alphaproteobacteria > Sulfitobacter)
Derived from the reference map by orthology, which does not show that the pathway is active here.
Class: Metabolism > Carbohydrate metabolism

The citrate cycle (TCA cycle, Krebs cycle) is an important aerobic pathway for the final steps of the oxidation of carbohydrates and fatty acids. The cycle starts with acetyl-CoA, the activated form of acetate, derived from glycolysis and pyruvate oxidation for carbohydrates and from beta oxidation of fatty acids. The two-carbon acetyl group in acetyl-CoA is transferred to the four-carbon compound of oxaloacetate to form the six-carbon compound of citrate. In a series of reactions two carbons in citrate are oxidized to CO2 and the reaction pathway supplies NADH for use in the oxidative phosphorylation and other metabolic processes. The pathway also supplies important precursor metabolites including 2-oxoglutarate. At the end of the cycle the remaining four-carbon part is transformed back to oxaloacetate. According to the genome sequence data, many organisms seem to lack genes for the full cycle, but contain genes for specific segments.

Citrate cycle (TCA cycle, Krebs cycle) (module M00009, complete in this genome):
(1) Acetyl-CoA + Oxaloacetate <=> Citrate. Citrate + CoA <=> Acetyl-CoA + H2O + Oxaloacetate (R00351, EC 2.3.3.1). Catalysed by citrate synthase: SD1155_10490.
(2) Citrate <=> Isocitrate. Citrate <=> cis-Aconitate + H2O (R01325, EC 4.2.1.3). Catalysed by aconitate hydratase: acnA (SD1155_08910). Then: Isocitrate <=> cis-Aconitate + H2O (R01900, EC 4.2.1.3). Catalysed by aconitate hydratase: acnA. Alternatively: Citrate <=> Isocitrate (R01324, EC 4.2.1.3). Catalysed by aconitate hydratase: acnA.
(3) Isocitrate => 2-Oxoglutarate. Isocitrate + NADP+ <=> Oxalosuccinate + NADPH + H+ (R01899, EC 1.1.1.42). Catalysed by isocitrate dehydrogenase: SD1155_10485. Then: Oxalosuccinate <=> 2-Oxoglutarate + CO2 (R00268, EC 1.1.1.42). Catalysed by isocitrate dehydrogenase: SD1155_10485. Alternatively: Isocitrate + NADP+ <=> 2-Oxoglutarate + CO2 + NADPH + H+ (R00267, EC 1.1.1.42). Catalysed by isocitrate dehydrogenase: SD1155_10485.
(4) 2-Oxoglutarate + Enzyme N6-(lipoyl)lysine => [Dihydrolipoyllysine-residue succinyltransferase] S-succinyldihydrolipoyllysine. 2-Oxoglutarate + Thiamin diphosphate <=> 3-Carboxy-1-hydroxypropyl-ThPP + CO2 (R00621, EC 1.2.4.2). Catalysed by 2-oxoglutarate dehydrogenase E1 component: SD1155_09225. Then: 3-Carboxy-1-hydroxypropyl-ThPP + Enzyme N6-(lipoyl)lysine <=> [Dihydrolipoyllysine-residue succinyltransferase] S-succinyldihydrolipoyllysine + Thiamin diphosphate (R03316, EC 1.2.4.2). Catalysed by 2-oxoglutarate dehydrogenase E1 component: SD1155_09225. Alternatively: 2-Oxoglutarate + Enzyme N6-(lipoyl)lysine <=> [Dihydrolipoyllysine-residue succinyltransferase] S-succinyldihydrolipoyllysine + CO2 (R01700, EC 1.2.4.2). Catalysed by 2-oxoglutarate dehydrogenase E1 component: SD1155_09225.
(5) [Dihydrolipoyllysine-residue succinyltransferase] S-succinyldihydrolipoyllysine <=> Succinyl-CoA + Enzyme N6-(dihydrolipoyl)lysine. Succinyl-CoA + Enzyme N6-(dihydrolipoyl)lysine <=> CoA + [Dihydrolipoyllysine-residue succinyltransferase] S-succinyldihydrolipoyllysine (R02570, EC 2.3.1.61). Catalysed by 2-oxoglutarate dehydrogenase E2 component (dihydrolipoamide succinyltransferase): sucB (SD1155_09220).
(6) Enzyme N6-(dihydrolipoyl)lysine <=> Enzyme N6-(lipoyl)lysine. Enzyme N6-(dihydrolipoyl)lysine + NAD+ <=> Enzyme N6-(lipoyl)lysine + NADH + H+ (R07618, EC 1.8.1.4). Catalysed by dihydrolipoyl dehydrogenase: lpdA (SD1155_07760), lpdA (SD1155_02160), lpdA (SD1155_09660).
* Alternative to steps 4-5: 2-Oxoglutarate <=> Succinyl-CoA. 2 Reduced ferredoxin + Succinyl-CoA + CO2 + 2 H+ <=> 2 Oxidized ferredoxin + 2-Oxoglutarate + CoA (R01197, EC 1.2.7.11, 1.2.7.3). Catalysed by 2-oxoglutarate/2-oxoacid ferredoxin oxidoreductase subunit alpha: SD1155_08610; 2-oxoglutarate/2-oxoacid ferredoxin oxidoreductase subunit beta: SD1155_08615.
(7) Succinyl-CoA <=> Succinate. ATP + Succinate + CoA <=> ADP + Orthophosphate + Succinyl-CoA (R00405, EC 6.2.1.5). Catalysed by succinyl-CoA synthetase alpha subunit: SD1155_08400; succinyl-CoA synthetase beta subunit: SD1155_08395.
(8) Succinate <=> Fumarate. Quinone + Succinate <=> Hydroquinone + Fumarate (R02164, EC 1.3.5.1). Catalysed by succinate dehydrogenase flavoprotein subunit: SD1155_07975; succinate dehydrogenase iron-sulfur subunit: SD1155_07980; succinate dehydrogenase cytochrome b subunit: SD1155_07970.
(9) Fumarate <=> (S)-Malate. (S)-Malate <=> Fumarate + H2O (R01082, EC 4.2.1.2). Catalysed by fumarate hydratase, class II: fumC (SD1155_11125).
(10) (S)-Malate => Oxaloacetate. (S)-Malate + NAD+ <=> Oxaloacetate + NADH + H+ (R00342, EC 1.1.1.37). Catalysed by malate dehydrogenase: mdh (SD1155_06240). Alternatively: (S)-Malate + Quinone <=> Oxaloacetate + Hydroquinone (R00361, EC 1.1.5.4). Catalysed by malate dehydrogenase (quinone): mqo (SD1155_01535), mqo (SD1155_02840).

Pyruvate oxidation, pyruvate => acetyl-CoA (module M00307, complete in this genome):
(1) Pyruvate + Thiamin diphosphate => 2-(alpha-Hydroxyethyl)thiamine diphosphate. Pyruvate + Thiamin diphosphate <=> 2-(alpha-Hydroxyethyl)thiamine diphosphate + CO2 (R00014, EC 1.2.4.1). Catalysed by pyruvate dehydrogenase E1 component subunit alpha: pdhA (SD1155_07745); pyruvate dehydrogenase E1 component subunit beta: SD1155_07750.
(2) 2-(alpha-Hydroxyethyl)thiamine diphosphate + Enzyme N6-(lipoyl)lysine <=> [Dihydrolipoyllysine-residue acetyltransferase] S-acetyldihydrolipoyllysine + Thiamin diphosphate (R03270, EC 1.2.4.1). Catalysed by pyruvate dehydrogenase E1 component subunit alpha: pdhA; pyruvate dehydrogenase E1 component subunit beta: SD1155_07750.
(3) [Dihydrolipoyllysine-residue acetyltransferase] S-acetyldihydrolipoyllysine <=> Acetyl-CoA + Enzyme N6-(dihydrolipoyl)lysine. Acetyl-CoA + Enzyme N6-(dihydrolipoyl)lysine <=> CoA + [Dihydrolipoyllysine-residue acetyltransferase] S-acetyldihydrolipoyllysine (R02569, EC 2.3.1.12). Catalysed by pyruvate dehydrogenase E2 component (dihydrolipoyllysine-residue acetyltransferase): SD1155_02145, SD1155_07755.
* Alternative to steps 1-3: Pyruvate => Acetyl-CoA. Pyruvate + CoA + NAD+ <=> Acetyl-CoA + CO2 + NADH + H+ (R00209, EC 1.2.1.104). Catalysed by pyruvate dehydrogenase E1 component subunit alpha: pdhA; pyruvate dehydrogenase E1 component subunit beta: SD1155_07750; dihydrolipoyl dehydrogenase: lpdA; pyruvate dehydrogenase E2 component (dihydrolipoyllysine-residue acetyltransferase): SD1155_02145, SD1155_07755. Alternatively: 2 Reduced ferredoxin + Acetyl-CoA + CO2 + 2 H+ <=> 2 Oxidized ferredoxin + Pyruvate + CoA (R01196, EC 1.2.7.11). Catalysed by 2-oxoglutarate/2-oxoacid ferredoxin oxidoreductase subunit alpha: SD1155_08610; 2-oxoglutarate/2-oxoacid ferredoxin oxidoreductase subunit beta: SD1155_08615.
(4) Enzyme N6-(dihydrolipoyl)lysine <=> Enzyme N6-(lipoyl)lysine. Reaction R07618 (lpdA), as in step 6 of module M00009.

Further reactions:
* Oxaloacetate => Phosphoenolpyruvate. ATP + Oxaloacetate <=> ADP + Phosphoenolpyruvate + CO2 (R00341, EC 4.1.1.49). Catalysed by phosphoenolpyruvate carboxykinase (ATP): pckA (SD1155_10945).
* Pyruvate => Oxaloacetate. ATP + Pyruvate + HCO3- <=> ADP + Orthophosphate + Oxaloacetate (R00344, EC 6.4.1.1). Catalysed by pyruvate carboxylase: SD1155_07850.

Compounds on the reference map, across all species:
Pyruvate; Acetyl-CoA; 2-Oxoglutarate; Oxaloacetate; Succinate; Thiamin diphosphate; Phosphoenolpyruvate; Succinyl-CoA; Fumarate; (S)-Malate; Citrate; Isocitrate; cis-Aconitate; 2-(alpha-Hydroxyethyl)thiamine diphosphate; Oxalosuccinate; 3-Carboxy-1-hydroxypropyl-ThPP; Enzyme N6-(lipoyl)lysine; Enzyme N6-(dihydrolipoyl)lysine; [Dihydrolipoyllysine-residue succinyltransferase] S-succinyldihydrolipoyllysine; [Dihydrolipoyllysine-residue acetyltransferase] S-acetyldihydrolipoyllysine

Modules complete in this genome:
* Citrate cycle, first carbon oxidation, oxaloacetate => 2-oxoglutarate (M00010)
* Citrate cycle, second carbon oxidation, 2-oxoglutarate => oxaloacetate (M00011)
* Gluconeogenesis, oxaloacetate => fructose-6P (M00003)
* Citrate cycle (TCA cycle, Krebs cycle) (M00009)
* Pyruvate oxidation, pyruvate => acetyl-CoA (M00307)

Related pathways:
* Glycolysis / Gluconeogenesis; Fatty acid biosynthesis; Fatty acid degradation; Oxidative phosphorylation; Arginine biosynthesis; Alanine, aspartate and glutamate metabolism; Valine, leucine and isoleucine degradation; D-Amino acid metabolism; Glyoxylate and dicarboxylate metabolism
